Heparan sulfate biosynthesis in Sterrhoptilus dennistouni

Class: Glycan metabolism. Proteins placed by automatic annotation (unreviewed entries).

Member: [heparan sulfate]-glucosamine N-sulfotransferase (EC 2.8.2.8). Genes: Ndst1 (STEDEN_R07799, A0A7K9RIH4)
  alpha-D-glucosaminyl-[heparan sulfate](n) + 3'-phosphoadenylyl sulfate = N-sulfo-alpha-D-glucosaminyl-[heparan sulfate](n) + adenosine 3',5'-bisphosphate + 2 H(+) [RHEA:21980]
Member: protein xylosyltransferase (EC 2.4.2.26). Genes: Xylt1 (STEDEN_R02111, A0A7K9RYT3)
  L-seryl-[protein] + UDP-alpha-D-xylose = 3-O-(beta-D-xylosyl)-L-seryl-[protein] + UDP + H(+) [RHEA:50192]
Other members. Genes: Ndst4 (STEDEN_R03181, A0A7K9RME1), Ndst2 (STEDEN_R04451, A0A7K9RWY3), Ndst3 (STEDEN_R05345, A0A7K9SAC2)
